A KEGG organism pathway
Organism: Sphingorhabdus sp. YGSMI21 (Prokaryotes > Bacteria > Alphaproteobacteria > Sphingorhabdus)
The steps and any description are KEGG's general ones. This genome's genes are matched to them by orthology.

Interactions and regulation (reference wiring, genes placed by orthology)
  CHN51_16025 [iscS]/CHN51_16030 [iscS] activates CHN51_02890 [TST].
  moaD binds CHN51_08390 [moeB].
  moaD activates CHN51_14650 [MOCS2B].
  CHN51_16025 [iscS]/CHN51_16030 [iscS] activates CHN51_08390 [moeB].

Genes
  CHN51_16025: aminotransferase [K04487; EC 2.8.1.7]
  CHN51_16030: aminotransferase [K04487; EC 2.8.1.7]
  CHN51_02890: 3-mercaptopyruvate sulfurtransferase [K01011; EC 2.8.1.1, 2.8.1.2]
  CHN51_04145: tRNA 2-thiouridine(34) synthase MnmA [K00566; EC 2.8.1.13]
  CHN51_14650: molybdopterin synthase catalytic subunit [K03635; EC 2.8.1.12]
  moaA (CHN51_16555): GTP 3',8-cyclase MoaA [K03639; EC 4.1.99.22]
  moaD (CHN51_14645): molybdopterin converting factor subunit 1 [K03636]
  CHN51_08390: molybdopterin biosynthesis protein MoeB [K21029; EC 2.7.7.80]
  moaC (CHN51_16740): cyclic pyranopterin monophosphate synthase MoaC [K03637; EC 4.6.1.17]
  moaB (CHN51_16640): molybdenum cofactor biosynthesis protein B [K03638; EC 2.7.7.75]

Name of this pathway: Sulfur relay system - Sphingorhabdus sp. YGSMI21
KEGG pathway sphy04122
Class: Genetic Information Processing > Folding, sorting and degradation
